Deadenylation of mRNA

Organism: Rattus norvegicus
Source: Reactome R-RNO-429947; GO: nuclear-transcribed mRNA poly(A) tail shortening (GO:0000289)

Inferred computationally, by protein orthology, from the curated human pathway; names of forms and residue numbers follow that pathway's proteins.

PMID: 16141059, 19239894, 15475613, 14749774, 17245413, 11283721, 18608124, 17052452

Parent pathway: Deadenylation-dependent mRNA decay

Steps:

Step 1: PAN2-PAN3 complex partially deadenylates mRNA
Inputs: H2O + Translatable mRNA Complex
Outputs: Partially Deadenylated mRNA Complex + AMP
Takes place in: cytosol
Catalyst: PAN2-PAN3 Complex, poly(A)-specific ribonuclease activity (active unit: PAN2) (EC 3.1.13.4)
Where:
  Translatable mRNA Complex = complex of PAIP1, PABPC1, M0RD03, mature mRNA (eukaryotic, capped and polyadenylated), Ghost homologue of EIF4B, EIF4E, eIF4A
  eIF4A = any of EIF4A1, EIF4A2, EIF4A3(2-411)
  Partially Deadenylated mRNA Complex = complex of PAIP1, PABPC1, M0RD03, Ghost homologue of EIF4B, EIF4E, mature mRNA (eukaryotic, capped and partially deadenylated), eIF4A
  PAN2-PAN3 Complex = complex of PAN3, PAN2
PMID: 16284618, 18625844, 16141059, 17595167, 19239894, 15475613, 14583602, 14749774, 17245413, 11283721
Follows, from another pathway: Release from the NPC and Disassembly of the mRNP (in Transport of Mature mRNA derived from an Intron-Containing Transcript)

Genes (9): Eif4a1, Eif4a2, Eif4a3, Eif4e, M0RD03, Pabpc1, Paip1, Pan2, Pan3